Carbohydrates and related molecules in Bordetella holmesii ATCC 51541
Subsystem of EMBL GEMs Bordetella holmesii ATCC 51541, a genome-scale metabolic model of Bordetella holmesii ATCC 51541. It holds 7 reactions and 3 genes.
The model file names no subsystems; reactions are grouped by the subsystem or pathway that their identifiers have in BiGG, VMH, KEGG or MetaCyc, so a group may be only a fragment of its pathway.

1. Aldehyde dehydrogenase  propanal  NAD
   H2O + NAD+ + Propanal -> 2 H+ + NADH + Propionate (n-C3:0)  (cytosol)
   Genes: LK440_RS16845

2. Aldehyde dehydrogenase  aminoacetaldehyde  NAD
   H2O + NAD+ + Aminoacetaldehyde -> Glycine + H+ + NADH  (cytosol)
   Genes: LK440_RS16845

3. Aldehyde dehydrogenase  hexanal  NAD, EC 1.2.1.3, 1.2.1.36, 1.2.1.48
   H2O + NAD+ + Hexanal -> 2 H+ + Hexanoate (n-C6:0) + NADH  (cytosol)
   Genes: LK440_RS16845

4. FORAMD, EC 3.5.1.49
   H2O + Formamide -> Formate + Ammonium  (cytosol)
   Genes: LK440_RS04660

5. Glyoxalate carboligase, EC 4.1.1.47
   2 Glyoxylate + H+ -> CO2 + 2 Hydroxy 3 oxopropanoate  (cytosol)

6. 2 hydroxy 3 oxopropionate reductase  NAD, EC 1.1.1, 1.1.1.60
   (R)-Glycerate + NAD+ <-> H+ + NADH + 2 Hydroxy 3 oxopropanoate  (cytosol)
   Genes: LK440_RS13280

7. Inositol catabolic reactions  lumped
   ATP + 2-Inosose -> ADP + Dihydroxyacetone phosphate + 2 H+ + Malonate semialdehyde  (cytosol)

Genes: LK440_RS16845, LK440_RS04660, LK440_RS13280